# Protein export - Amycolatopsis methanolica
KEGG pathway amq03060
Organism: Amycolatopsis methanolica (Prokaryotes > Bacteria > Actinomycetota > Amycolatopsis)
Derived from the reference map by orthology, which does not show that the pathway is active here.
Class: Genetic Information Processing > Folding, sorting and degradation

The protein export is the active transport of proteins from the cytoplasm to the exterior of the cell, or to the periplasmic compartment in Gram-negative bacteria. The sec dependent pathway is the general protein export system that transports newly synthesized proteins into or across the cell membrane. The translocation channel is formed from a conserved trimeric membrane protein complex, called the Sec61/SecY complex. The twin-arginine translocation (Tat) pathway is another protein transport system that transports folded proteins in bacteria, archaea, and chloroplasts. Many Tat systems comprise three functionally different membrane proteins, TatA, TatB, and TatC, but TatA and TatE seem to have overlapping functions, with TatA having by far the more important role.

Genes
- secY (AMETH_0674): preprotein translocase SecY subunit [K03076]
- secE (AMETH_0623): preprotein translocase subunit SecE [K03073]
- secG (AMETH_4101): preprotein translocase SecG subunit [K03075]
- secD (AMETH_2876): preprotein translocase subunit SecD [K03072]
- secF (AMETH_2877): preprotein translocase SecF subunit [K03074]
- yajC (AMETH_2875): preprotein translocase, YajC subunit [K03210]
- yidC (AMETH_7071): preprotein translocase YidC subunit [K03217]
- secA (AMETH_1092): preprotein translocase, SecA subunit [K03070; EC 7.4.2.8]
- secA (AMETH_5791): preprotein translocase subunit SecA [K03070; EC 7.4.2.8]
- ffh (AMETH_1622): signal recognition particle, subunit SRP54 [K03106; EC 3.6.5.4]
- ftsY (AMETH_1584): cell division protein FtsY [K03110]
- arsA (AMETH_4942): arsenite-transporting ATPase [K01551; EC 7.3.2.7, 7.3.-.-]
- tatA (AMETH_3528): sec-independent protein translocase protein TatA [K03116]
- tatB (AMETH_0960): Sec-independent protein translocase protein tatB-like protein [K03117]
- tatC (AMETH_3527): sec-independent protein translocase protein TatC [K03118]
- lepB (AMETH_0147): signal peptidase I [K03100; EC 3.4.21.89]
- lepB (AMETH_1631): signal peptidase I [K03100; EC 3.4.21.89]
- lspA (AMETH_2549): Lipoprotein signal peptidase [K03101; EC 3.4.23.36]
